Organism: Leifsonia xyli subsp. xyli str. CTCB07. Proteins placed by automatic annotation (unreviewed entries).

Member: coproporphyrinogen III oxidase (coproporphyrin-forming) (EC 1.3.3.15). Genes: hemG (Lxx01060, Q6AHF4)
  coproporphyrinogen III + 3 O2 = coproporphyrin III + 3 H2O2 [RHEA:43436]

Pathway: protoheme biosynthesis (porphyrin-containing compound metabolism) in Leifsonia xyli subsp. xyli str. CTCB07.
